One subsystem of Gemmobacter-aquarius (paromita98/RECONSTRUCTION-OF-GENOME-SCALE-METABOLIC-MODEL), a genome-scale metabolic model of Paragemmobacter aquarius: 8 reactions and 2 genes.

1. glutathione gamma-glutamylaminopeptidase, EC 3.4.19.13
   H2O + GSH → L-Glutamate + Cys-Gly  (cytosol)
   KEGG R00494; MetaNetX MNXR100136

2. L-Cysteine hydrogen-sulfide-lyase (deaminating; pyruvate-forming), EC 4.4.1.1, 4.2.1.15
   H2O + L-Cysteine → H+ + Pyruvate + NH3 + H2S  (cytosol)
   Genes: NZ_CP028918_1_2382662_2381643 or NZ_CP028918_1_3195587_3194559
   KEGG R00782; MetaNetX MNXR96994

3. L-Cystine L-Cysteine-lyase (deaminating), EC 4.4.1.1, 4.2.1.15
   H2O + L-Cystine ⇌ Pyruvate + NH3 + Thiocysteine  (cytosol)
   Genes: NZ_CP028918_1_2382662_2381643 or NZ_CP028918_1_3195587_3194559
   KEGG R02408; MetaNetX MNXR96943

4. Cystathionine L-homocysteine-lyase (deaminating), EC 4.4.1.13, 4.4.1.6, 4.4.1.8
   H2O + Cystathionine → Pyruvate + NH3 + Homocysteine  (cytosol)

5. Selenocystathionine L-homocysteine-lyase (deaminating), EC 4.4.1.13, 4.4.1.6, 4.4.1.8
   H2O + Selenocystathionine → Pyruvate + NH3 + Selenohomocysteine  (cytosol)
   KEGG R04941; MetaNetX MNXR104316

6. S-Alkyl-L-cysteine alkylthiol-lyase (deaminating), EC 4.4.1.13, 4.4.1.6, 4.4.1.8
   H2O + H+ + S-Alkyl-L-cysteine → Pyruvate + NH3 + Alkyl thiol  (cytosol)
   KEGG R02953; MetaNetX MNXR107849

7. RS-CH2-CH(NH3+)COO- thiol-lyase (deaminating), EC 4.4.1.13, 4.4.1.6, 4.4.1.8
   H2O + H+ + S-Aryl-L-cysteine → Pyruvate + NH3 + RSH  (cytosol)
   KEGG R03528; MetaNetX MNXR108231

8. L-cystathionine L-homocysteine-lyase (deaminating; pyruvate-forming), EC 4.4.1.13, 4.4.1.6, 4.4.1.8
   H2O + (2R)-2-azaniumyl-4-{[(2R)-2-azaniumyl-2-carboxylatoethyl]sulfanyl}butanoate → Pyruvate + NH3 + Homocysteine  (cytosol)

Genes: NZ_CP028918_1_2382662_2381643, NZ_CP028918_1_3195587_3194559

Subsystem: felinine and 3-methyl-3-sulfanylbutan-1-ol biosynthesis